A KEGG organism pathway
Organism: Billgrantia antri (Prokaryotes > Bacteria > other Gammaproteobacteria > Billgrantia)
Genes are placed on KEGG's reference pathway by orthology. The organism may not use every step.

Reactions:
* Anthranilate => Anthraniloyl-CoA. ATP + Anthranilate + CoA <=> AMP + Diphosphate + Anthraniloyl-CoA (R00982, EC 6.2.1.32). Catalysed by 2-aminobenzoate-CoA ligase: HNO53_15635.
* Anthraniloyl-CoA => 2-Amino-5-oxocyclohex-1-enecarbonyl-CoA. Anthraniloyl-CoA + Oxygen + 2 NADH + 2 H+ <=> 2-Amino-5-oxocyclohex-1-enecarbonyl-CoA + H2O + 2 NAD+ (R03998, EC 1.14.13.40). Catalysed by anthraniloyl-CoA monooxygenase: HNO53_15610.
* Anthraniloyl-CoA => 2-Amino-5-oxocyclohex-1-enecarbonyl-CoA. Anthraniloyl-CoA + Oxygen + 2 NADPH + 2 H+ <=> 2-Amino-5-oxocyclohex-1-enecarbonyl-CoA + H2O + 2 NADP+ (R03999, EC 1.14.13.40). Catalysed by anthraniloyl-CoA monooxygenase: HNO53_15610.
* Benzoyl phosphate => Benzoate. Benzoyl phosphate + H2O <=> Benzoate + Orthophosphate (R01421, EC 3.6.1.7). Catalysed by acylphosphatase: yccX (HNO53_10015).
* 4-Hydroxy-3-methoxy-benzaldehyde => Vanillate. 4-Hydroxy-3-methoxy-benzaldehyde + NAD+ + H2O <=> Vanillate + NADH + H+ (R05699, EC 1.2.1.67). Catalysed by vanillin dehydrogenase: HNO53_19315.
* Vanillate => 3,4-Dihydroxybenzoate. Vanillate + Oxygen + NADH + H+ <=> 3,4-Dihydroxybenzoate + NAD+ + H2O + Formaldehyde (R05274, EC 1.14.13.82). Catalysed by vanillate monooxygenase: HNO53_19215; vanillate monooxygenase ferredoxin subunit: HNO53_19220.
* 4-Hydroxyphenylglyoxylate => 4-Hydroxybenzaldehyde. 4-Hydroxyphenylglyoxylate <=> 4-Hydroxybenzaldehyde + CO2 (R02672, EC 4.1.1.7). Catalysed by benzoylformate decarboxylase: HNO53_19325.
* Links Ferulate and Feruloyl-CoA. Ferulate + CoA + ATP <=> Feruloyl-CoA + Products of ATP breakdown (R05744, EC 6.2.1.34). Catalysed by trans-feruloyl-CoA synthase: HNO53_19305.
* alpha-Oxo-benzeneacetic acid => Benzaldehyde. alpha-Oxo-benzeneacetic acid <=> Benzaldehyde + CO2 (R01764, EC 4.1.1.7). Catalysed by benzoylformate decarboxylase: HNO53_19325.
* Phenol => 4-Hydroxybenzoate. 4-Hydroxybenzoate <=> Phenol + CO2 (R01238, EC 4.1.1.61). Catalysed by flavin prenyltransferase: HNO53_13525.
* Benzamide => Benzoate. Benzamide + H2O <=> Benzoate + Ammonia (R05590, EC 3.5.1.4). Catalysed by amidase: HNO53_15510.
* 3-Hydroxy-5-oxohexanoate => 3-Hydroxy-5-oxohexanoyl-CoA. 3-Hydroxy-5-oxohexanoate + Acetyl-CoA <=> 3-Hydroxy-5-oxohexanoyl-CoA + Acetate (R07832, EC 2.8.3.8). Catalysed by acetate CoA/acetoacetate CoA-transferase alpha subunit: HNO53_07930.
* Links 4-Nitrobenzoate and 4-Hydroxylaminobenzoate. 4-Nitrobenzoate + 2 NADPH + 2 H+ <=> 4-Hydroxylaminobenzoate + 2 NADP+ + H2O (R13557, EC 1.7.1.-). Catalysed by 4-nitrobenzoate reductase: HNO53_19155.

The pathway described above: Aminobenzoate degradation - Billgrantia antri
KEGG pathway hsv00627
Class: Metabolism > Xenobiotics biodegradation and metabolism
